Organism: Arabidopsis halleri
Source: PlantRegMap (part 5 of 5)
Method: promoter scan with the factor's binding motif, no further support

Genes with the motif in their promoter, continued:
Araha.9764s0010, Araha.7837s0002, Araha.6153s0001, Araha.15402s0002, Araha.5421s0007, Araha.0361s0006, Araha.19449s0011, Araha.25219s0008, Araha.4353s0008, Araha.32978s0003, Araha.11372s0007, Araha.18696s0012, Araha.31673s0016, Araha.7100s0003, Araha.0650s0021, Araha.24414s0002, Araha.1433s0004, Araha.0138s0016, Araha.17827s0001, Araha.19157s0014, Araha.10007s0010, Araha.7612s0019, Araha.2471s0009, Araha.15627s0016, Araha.19997s0007,
Araha.12605s0002, Araha.4737s0005, Araha.6292s0002, Araha.8092s0011, Araha.5271s0003, Araha.11756s0176, Araha.1615s0015, Araha.1295s0006, Araha.30823s0001, Araha.1298s0013, Araha.5329s0004, Araha.6926s0001, Araha.54204s0002, Araha.3134s0013, Araha.11825s0005, Araha.37240s0003, Araha.20468s0010, Araha.14813s0013, Araha.8855s0006, Araha.8689s0004, Araha.10371s0012, Araha.1117s0003, Araha.3979s0001, Araha.0632s0021, Araha.19411s0001,
Araha.2490s0023, Araha.57029s0003, Araha.12544s0001, Araha.5498s0006, Araha.8838s0002, Araha.4446s0001, Araha.10004s0001, Araha.41631s0001, Araha.4262s0010, Araha.1853s0009, Araha.0238s0003, Araha.6418s0007, Araha.4940s0013, Araha.40216s0003, Araha.43842s0001, Araha.2499s0004, Araha.0038s0003, Araha.5389s0003, Araha.12227s0001, Araha.6345s0005, Araha.0642s0003, Araha.8636s0005, Araha.10844s0001, Araha.13949s0002, Araha.14540s0001,
Araha.15929s0002, Araha.7562s0001, Araha.2017s0002, Araha.31279s0001, Araha.4300s0012, Araha.24635s0010, Araha.5796s0003, Araha.6262s0009, Araha.12521s0002, Araha.6022s0019, Araha.4260s0004, Araha.41373s0003, Araha.1871s0004, Araha.12817s0003, Araha.14898s0002, Araha.13672s0012, Araha.25503s0002, Araha.10371s0001, Araha.29289s0003, Araha.6004s0003, Araha.11909s0005, Araha.1854s0009, Araha.15555s0002, Araha.3362s0048, Araha.59178s0001,
Araha.0098s0007, Araha.68411s0001, Araha.30893s0010, Araha.2119s0009, Araha.12824s0003, Araha.51737s0002, Araha.13562s0001, Araha.9764s0004, Araha.4189s0001, Araha.4235s0001, Araha.8306s0008, Araha.14574s0004, Araha.24506s0003, Araha.1610s0005, Araha.17420s0006, Araha.26942s0002, Araha.5159s0001, Araha.1554s0001, Araha.51984s0004, Araha.8237s0001, Araha.6710s0004, Araha.24247s0002, Araha.1408s0001, Araha.8056s0003, Araha.32683s0002,
Araha.3539s0011, Araha.9877s0008, Araha.1929s0001, Araha.3147s0009, Araha.14758s0011, Araha.6542s0002, Araha.12381s0004, Araha.8457s0001, Araha.2878s0025, Araha.55234s0004, Araha.2893s0003, Araha.8689s0010, Araha.23368s0006, Araha.11074s0002, Araha.5144s0007, Araha.24127s0007, Araha.12985s0003, Araha.5556s0001, Araha.0792s0008, Araha.3449s0005, Araha.45517s0001, Araha.10914s0012, Araha.1610s0028, Araha.28107s0001, Araha.26778s0003,
Araha.43982s0005, Araha.4229s0011, Araha.4052s0002, Araha.32804s0004, Araha.10968s0001, Araha.30365s0006, Araha.33322s0002, Araha.10201s0002, Araha.9950s0003, Araha.35607s0004, Araha.13672s0005, Araha.13184s0009, Araha.10135s0005, Araha.3403s0040, Araha.12285s0001, Araha.14840s0008, Araha.12231s0009, Araha.0152s0009, Araha.0321s0001, Araha.4746s0001, Araha.25299s0005, Araha.21523s0001, Araha.9006s0003, Araha.1252s0017, Araha.13428s0007,
Araha.5052s0012, Araha.18319s0008, Araha.23880s0001, Araha.47358s0002, Araha.26186s0001, Araha.2933s0005, Araha.43517s0002, Araha.11430s0003, Araha.1920s0001, Araha.20637s0002, Araha.6213s0004, Araha.32951s0001, Araha.13659s0001, Araha.49879s0010, Araha.8816s0003, Araha.58829s0002, Araha.3224s0009, Araha.7900s0003, Araha.2152s0010, Araha.10294s0014, Araha.6074s0009, Araha.12073s0002, Araha.1657s0005, Araha.0898s0007, Araha.31673s0010,
Araha.7055s0001, Araha.52113s0001, Araha.2699s0016, Araha.6604s0009, Araha.11116s0002, Araha.24280s0002, Araha.30177s0003, Araha.4168s0006, Araha.6061s0005, Araha.24095s0002, Araha.9126s0003, Araha.11735s0006, Araha.41689s0001, Araha.22789s0002, Araha.2490s0010, Araha.5513s0005, Araha.18948s0010, Araha.7517s0003, Araha.15695s0005, Araha.43982s0003, Araha.7805s0011, Araha.14593s0002, Araha.28036s0001, Araha.7406s0010, Araha.3644s0004,
Araha.14227s0001, Araha.2212s0002, Araha.10007s0008, Araha.26152s0001, Araha.4822s0008, Araha.5826s0010, Araha.8625s0008, Araha.4744s0005, Araha.22085s0005, Araha.4531s0007, Araha.37020s0001, Araha.25099s0002, Araha.7802s0018, Araha.27810s0008, Araha.0765s0002, Araha.15091s0004, Araha.62169s0001, Araha.11658s0004, Araha.1705s0003, Araha.15695s0002, Araha.5647s0003, Araha.1832s0002, Araha.0863s0012, Araha.6629s0001, Araha.29161s0005,
Araha.23995s0003, Araha.21367s0001, Araha.6665s0001, Araha.2597s0014, Araha.30043s0005, Araha.0765s0009, Araha.23599s0006, Araha.27256s0001, Araha.6161s0010, Araha.13668s0001, Araha.19087s0004, Araha.8553s0002, Araha.8855s0009, Araha.15691s0001, Araha.11408s0001, Araha.7381s0006, Araha.12210s0009, Araha.4414s0009, Araha.1918s0008, Araha.2395s0005, Araha.2722s0008, Araha.6196s0001, Araha.49879s0008, Araha.16804s0005, Araha.5485s0015,
Araha.10959s0005, Araha.5506s0002, Araha.4629s0004, Araha.21305s0003, Araha.5675s0005, Araha.40054s0003, Araha.12544s0003, Araha.17470s0006, Araha.23046s0001, Araha.55564s0001, Araha.3112s0006, Araha.4581s0004, Araha.20926s0002, Araha.29606s0001, Araha.9823s0001, Araha.51735s0001, Araha.9570s0009, Araha.0391s0007, Araha.66509s0001, Araha.23826s0003, Araha.3626s0008, Araha.8200s0002, Araha.2499s0006, Araha.10817s0003, Araha.19488s0001,
Araha.19066s0004, Araha.4285s0009, Araha.4820s0020, Araha.10308s0004, Araha.4504s0001, Araha.17434s0001, Araha.22723s0001, Araha.6699s0014, Araha.2769s0009, Araha.27996s0007, Araha.2908s0010, Araha.2258s0001, Araha.3403s0013, Araha.24181s0001, Araha.1832s0003, Araha.12215s0010, Araha.10371s0007, Araha.3868s0012, Araha.4262s0001, Araha.43051s0001, Araha.13527s0001, Araha.2549s0007, Araha.43502s0001, Araha.54068s0001, Araha.8060s0003,
Araha.9206s0003, Araha.2490s0016, Araha.2152s0037, Araha.0027s0001, Araha.42148s0002, Araha.7771s0002, Araha.22284s0001, Araha.1295s0022, Araha.31930s0001, Araha.3798s0003, Araha.9614s0010, Araha.19879s0004, Araha.3417s0003, Araha.2816s0006, Araha.1483s0003, Araha.13686s0001, Araha.10277s0003, Araha.6343s0011, Araha.24506s0001, Araha.6345s0003, Araha.11756s0002, Araha.9209s0003, Araha.16829s0001, Araha.8175s0019, Araha.5599s0008,
Araha.18696s0003, Araha.11305s0001, Araha.19984s0007, Araha.2866s0010, Araha.23851s0002, Araha.26848s0003, Araha.2660s0007, Araha.19790s0002, Araha.1159s0009, Araha.1602s0013, Araha.14376s0006, Araha.53573s0001, Araha.9992s0009, Araha.0214s0003, Araha.18217s0003, Araha.23330s0006, Araha.4917s0002, Araha.8919s0001, Araha.42074s0001, Araha.0281s0008, Araha.3172s0002, Araha.0490s0001, Araha.39510s0001, Araha.13804s0003, Araha.4309s0014,
Araha.71880s0001, Araha.4647s0016, Araha.21076s0004, Araha.0887s0012, Araha.6928s0002, Araha.33728s0002, Araha.2031s0006, Araha.7283s0017, Araha.17851s0003, Araha.14249s0001, Araha.37788s0001, Araha.1971s0002, Araha.8148s0010, Araha.20936s0001, Araha.15627s0011, Araha.7767s0015, Araha.7283s0005, Araha.35673s0006, Araha.3362s0038, Araha.2901s0009, Araha.13651s0004, Araha.58926s0001, Araha.25182s0008, Araha.14380s0002, Araha.11383s0001,
Araha.1252s0001, Araha.1138s0008, Araha.4790s0001, Araha.27238s0002, Araha.2965s0005, Araha.4885s0002, Araha.46031s0003, Araha.19888s0002, Araha.23553s0001, Araha.30893s0004, Araha.50853s0001, Araha.7226s0006, Araha.4194s0008, Araha.17470s0008, Araha.8919s0002, Araha.12224s0002, Araha.4504s0002, Araha.2056s0005, Araha.23444s0017, Araha.9087s0006, Araha.10572s0011, Araha.18158s0001, Araha.7402s0008, Araha.0306s0004, Araha.6793s0002,
Araha.9450s0001, Araha.5892s0005, Araha.12103s0001, Araha.21986s0002, Araha.47708s0003, Araha.13289s0003, Araha.9032s0002, Araha.7578s0005, Araha.1138s0033, Araha.6790s0009, Araha.1252s0002, Araha.4300s0010, Araha.18960s0002, Araha.14445s0001, Araha.43982s0008, Araha.8755s0004, Araha.45354s0002, Araha.11737s0007, Araha.2893s0001, Araha.4425s0031, Araha.9059s0006, Araha.1089s0015, Araha.0297s0010, Araha.17749s0001, Araha.0783s0004,
Araha.0443s0006, Araha.2310s0002, Araha.58716s0001, Araha.5864s0002, Araha.8819s0004, Araha.11451s0004, Araha.0656s0004, Araha.9655s0004, Araha.2541s0010, Araha.53746s0001, Araha.15990s0008, Araha.4080s0001, Araha.19188s0001, Araha.0795s0002, Araha.7562s0021, Araha.4056s0006, Araha.1634s0001, Araha.0420s0002, Araha.23810s0008, Araha.4954s0008, Araha.2449s0011, Araha.2124s0004, Araha.27034s0001, Araha.30262s0001, Araha.10953s0003,
Araha.14473s0002, Araha.20807s0003, Araha.7024s0005, Araha.0110s0001, Araha.3113s0001, Araha.2310s0007, Araha.4538s0025, Araha.26260s0002, Araha.32701s0001, Araha.26578s0002, Araha.2773s0014, Araha.5131s0001, Araha.1578s0034, Araha.60869s0001, Araha.13532s0008, Araha.0539s0006, Araha.0689s0015, Araha.11516s0003, Araha.3091s0012, Araha.35607s0008, Araha.4954s0005, Araha.18013s0003, Araha.6551s0006, Araha.13825s0007, Araha.10004s0004,
Araha.23435s0001, Araha.11664s0005, Araha.3285s0002, Araha.2991s0004, Araha.5904s0009, Araha.14546s0001, Araha.6249s0006, Araha.23444s0016, Araha.7389s0011, Araha.12215s0009, Araha.7962s0009, Araha.3696s0001, Araha.34278s0002, Araha.25808s0003, Araha.31329s0005, Araha.49491s0001, Araha.10219s0006, Araha.1448s0006, Araha.0993s0003, Araha.5635s0007, Araha.1084s0013, Araha.7647s0004, Araha.5131s0002, Araha.2516s0001, Araha.7037s0008,
Araha.14758s0006, Araha.9900s0001, Araha.21766s0001, Araha.4507s0012, Araha.1602s0009, Araha.3105s0039, Araha.4881s0015, Araha.27173s0006, Araha.6538s0003, Araha.0297s0003, Araha.0689s0003, Araha.2561s0013, Araha.8306s0014, Araha.24677s0005, Araha.0034s0005, Araha.12776s0014, Araha.6120s0003, Araha.63560s0001, Araha.11949s0002, Araha.1272s0011, Araha.11551s0013, Araha.28434s0003, Araha.0396s0010, Araha.28571s0002, Araha.10348s0003,
Araha.10317s0001, Araha.67201s0001, Araha.16849s0001, Araha.6729s0003, Araha.1128s0002, Araha.3837s0005, Araha.0321s0008, Araha.18637s0005, Araha.6900s0016, Araha.5483s0001, Araha.4507s0003, Araha.24007s0003, Araha.9027s0005, Araha.17613s0007, Araha.0881s0012, Araha.59869s0001, Araha.21828s0004, Araha.19157s0015, Araha.2722s0013, Araha.2389s0023, Araha.13521s0002, Araha.5052s0025, Araha.0400s0002, Araha.5006s0004, Araha.10308s0002,
Araha.5800s0001, Araha.6837s0003, Araha.21185s0001, Araha.2878s0027, Araha.3403s0044, Araha.42136s0002, Araha.43517s0003, Araha.58822s0001, Araha.36475s0002, Araha.14932s0001, Araha.57632s0002, Araha.4092s0012, Araha.24857s0006, Araha.32519s0003, Araha.7406s0002, Araha.12776s0013, Araha.11660s0007, Araha.2210s0008, Araha.33476s0002, Araha.8689s0013, Araha.5551s0002, Araha.12255s0001, Araha.23359s0001, Araha.42598s0002, Araha.69001s0004,
Araha.13331s0001, Araha.2878s0014, Araha.15452s0005, Araha.4299s0003, Araha.5904s0003, Araha.1295s0005, Araha.14055s0001, Araha.3284s0004, Araha.18894s0006, Araha.33472s0001, Araha.61945s0001, Araha.14387s0005, Araha.45217s0001, Araha.2234s0004, Araha.5534s0005, Araha.0550s0018, Araha.13360s0010, Araha.17962s0012, Araha.17461s0009, Araha.41394s0002, Araha.18315s0002, Araha.39991s0002, Araha.32332s0003, Araha.1323s0018, Araha.25182s0006,
Araha.6262s0002, Araha.11900s0006, Araha.0665s0004, Araha.15535s0001, Araha.4885s0005, Araha.6761s0011, Araha.4439s0002, Araha.4300s0011, Araha.2816s0005, Araha.2050s0008, Araha.2893s0008, Araha.5154s0002, Araha.39179s0001, Araha.8306s0018, Araha.27096s0005, Araha.12445s0003, Araha.17420s0001, Araha.4300s0009, Araha.25586s0001, Araha.37601s0006, Araha.0550s0052, Araha.27788s0001, Araha.10294s0005, Araha.8092s0025, Araha.26942s0007,
Araha.41052s0002, Araha.14227s0013, Araha.31503s0004, Araha.11917s0006, Araha.2584s0008, Araha.28833s0006, Araha.7496s0008, Araha.30351s0004, Araha.33322s0006, Araha.2258s0006, Araha.7767s0012, Araha.1786s0010, Araha.4507s0021, Araha.4747s0017, Araha.27914s0002, Araha.15617s0002, Araha.0602s0031, Araha.0746s0009, Araha.7050s0009, Araha.20726s0001, Araha.18723s0006, Araha.31329s0001, Araha.34834s0005, Araha.1192s0004, Araha.9455s0003,
Araha.19302s0001, Araha.7776s0001, Araha.10508s0001, Araha.0425s0019, Araha.5970s0012, Araha.1407s0041, Araha.1573s0001, Araha.0881s0014, Araha.17452s0005, Araha.13647s0001, Araha.0689s0010, Araha.11581s0002, Araha.0482s0005, Araha.0602s0021, Araha.3323s0002, Araha.0201s0003, Araha.0632s0020, Araha.4747s0018, Araha.0858s0003, Araha.11355s0008, Araha.22513s0002, Araha.70311s0001, Araha.1503s0011, Araha.13008s0001, Araha.18060s0001,
Araha.62897s0003, Araha.21679s0004, Araha.12520s0006, Araha.2583s0001, Araha.2286s0001, Araha.2296s0011, Araha.53685s0001, Araha.29924s0003, Araha.18501s0004, Araha.17874s0001, Araha.10168s0002, Araha.1084s0050, Araha.5204s0009, Araha.4765s0012, Araha.9118s0010, Araha.1773s0006, Araha.3495s0001, Araha.21362s0002, Araha.2232s0002, Araha.0138s0021, Araha.1623s0004, Araha.14376s0001, Araha.0684s0004, Araha.7299s0002, Araha.10572s0012,
Araha.2490s0013, Araha.30022s0003, Araha.15352s0003, Araha.24682s0003, Araha.5092s0009, Araha.12827s0001, Araha.7389s0013, Araha.4507s0017, Araha.3271s0005, Araha.26207s0001, Araha.0569s0002, Araha.28070s0002, Araha.27467s0003, Araha.12673s0001, Araha.4221s0009, Araha.26377s0001, Araha.4249s0006, Araha.11355s0007, Araha.14227s0011, Araha.12125s0002, Araha.0620s0013, Araha.4280s0004, Araha.14088s0006, Araha.3105s0035, Araha.34602s0002,
Araha.39643s0001, Araha.2847s0002, Araha.2190s0005, Araha.2389s0018, Araha.4285s0005, Araha.11357s0002, Araha.30213s0003, Araha.4302s0001, Araha.2471s0005, Araha.2908s0009, Araha.2479s0003, Araha.10584s0007, Araha.7640s0007, Araha.43710s0004, Araha.10795s0001, Araha.10304s0010, Araha.36231s0001, Araha.4168s0004, Araha.21305s0007, Araha.25362s0001, Araha.4885s0010, Araha.17825s0004, Araha.5856s0017, Araha.8569s0001, Araha.1416s0006,
Araha.11756s0237, Araha.16662s0002, Araha.1006s0001, Araha.19984s0006, Araha.23762s0002, Araha.12619s0013, Araha.37601s0002, Araha.2258s0014, Araha.32622s0001, Araha.0783s0002, Araha.28944s0002, Araha.24506s0004, Araha.4197s0022, Araha.18756s0005, Araha.36352s0001, Araha.37240s0004, Araha.16361s0008, Araha.8077s0002, Araha.3179s0004, Araha.27196s0001, Araha.8312s0002, Araha.0396s0007, Araha.17461s0005, Araha.43001s0002, Araha.25874s0004,
Araha.42375s0001, Araha.1085s0004, Araha.1240s0004, Araha.32881s0002, Araha.23330s0013, Araha.22650s0011, Araha.12445s0002, Araha.1729s0005, Araha.28457s0002, Araha.35002s0001, Araha.6725s0001, Araha.4917s0001, Araha.5103s0005, Araha.4229s0004, Araha.17470s0002, Araha.1474s0010, Araha.49082s0001, Araha.11756s0011, Araha.12666s0010, Araha.1298s0018, Araha.13525s0008, Araha.15110s0004, Araha.28445s0001, Araha.2310s0018, Araha.4860s0005,
Araha.37170s0001, Araha.13334s0001, Araha.31158s0002, Araha.21152s0001, Araha.3134s0026, Araha.9156s0004, Araha.18293s0003, Araha.55677s0001, Araha.12073s0013, Araha.4647s0017, Araha.8413s0002, Araha.65654s0003, Araha.2310s0001, Araha.22441s0005, Araha.20895s0001, Araha.8775s0003, Araha.0971s0005, Araha.4820s0003, Araha.31357s0001, Araha.9281s0003, Araha.18075s0007, Araha.15383s0002, Araha.53451s0002, Araha.4189s0004, Araha.3034s0023,
Araha.7575s0001, Araha.0764s0001, Araha.46337s0001, Araha.22681s0003, Araha.1135s0009, Araha.9216s0001, Araha.4965s0008, Araha.23330s0008, Araha.7451s0003, Araha.29413s0008, Araha.5785s0003, Araha.53528s0001, Araha.8819s0003, Araha.5366s0002, Araha.5387s0004, Araha.4486s0003, Araha.63572s0003, Araha.12526s0002, Araha.22283s0001, Araha.15933s0002, Araha.16574s0001, Araha.26860s0002, Araha.13525s0016, Araha.2773s0013, Araha.11434s0001,
Araha.6604s0006, Araha.1541s0003, Araha.17962s0009, Araha.34716s0001, Araha.3798s0004, Araha.29400s0002, Araha.2901s0004, Araha.8671s0006, Araha.7025s0007, Araha.0665s0010, Araha.33351s0001, Araha.1635s0004, Araha.16220s0001, Araha.0764s0009, Araha.7962s0008, Araha.21766s0003, Araha.1657s0003, Araha.5826s0005, Araha.2637s0014, Araha.0740s0002, Araha.3868s0001, Araha.20713s0003, Araha.27768s0001, Araha.2594s0006, Araha.20436s0001,
Araha.0297s0001, Araha.71121s0001, Araha.16503s0002, Araha.61731s0002, Araha.2759s0006, Araha.5333s0003, Araha.3403s0039, Araha.0488s0003, Araha.65658s0001, Araha.0529s0001, Araha.29161s0001, Araha.44846s0002, Araha.3950s0006, Araha.9614s0016, Araha.5635s0008, Araha.30013s0002, Araha.6675s0001, Araha.38650s0007, Araha.16220s0012, Araha.40600s0001, Araha.4543s0005, Araha.2506s0009, Araha.2163s0005, Araha.27426s0003, Araha.0253s0009,
Araha.4229s0008, Araha.9941s0001, Araha.24095s0001, Araha.24414s0001, Araha.1615s0017, Araha.7050s0002, Araha.28244s0001, Araha.62837s0001, Araha.36548s0002, Araha.15352s0002, Araha.0890s0004, Araha.3403s0047, Araha.0550s0002, Araha.6022s0005, Araha.23208s0010, Araha.21478s0007, Araha.12420s0004, Araha.13956s0004, Araha.11107s0001, Araha.12200s0002, Araha.7961s0006, Araha.1164s0004, Araha.10914s0002, Araha.0572s0002, Araha.4531s0002,
Araha.22931s0004, Araha.5942s0005, Araha.13235s0001, Araha.16626s0001, Araha.10004s0002, Araha.3415s0010, Araha.1612s0018, Araha.0602s0015, Araha.37903s0001, Araha.44509s0001, Araha.24446s0001, Araha.21569s0001, Araha.14682s0002, Araha.6616s0011, Araha.2653s0005, Araha.16076s0001, Araha.2716s0004, Araha.1744s0010, Araha.2458s0002, Araha.3451s0006, Araha.24789s0006, Araha.23567s0007, Araha.10584s0006, Araha.31136s0001, Araha.59185s0001,
Araha.13019s0003, Araha.24197s0001, Araha.3284s0020, Araha.24867s0015, Araha.5140s0006, Araha.44660s0003, Araha.12003s0001, Araha.3034s0005, Araha.8457s0002, Araha.11265s0006, Araha.22441s0004, Araha.0754s0003, Araha.15624s0004, Araha.5101s0003, Araha.15521s0004, Araha.24789s0008, Araha.15925s0001, Araha.3539s0023, Araha.2755s0004, Araha.24677s0007, Araha.19415s0003, Araha.34620s0001, Araha.9375s0009, Araha.5436s0001, Araha.14840s0003,
Araha.3449s0008, Araha.16937s0002, Araha.5006s0027, Araha.7254s0007, Araha.4353s0009, Araha.12146s0006, Araha.17616s0010, Araha.0400s0003, Araha.5498s0024, Araha.1831s0003, Araha.2541s0004, Araha.2050s0006, Araha.7395s0007, Araha.1295s0013, Araha.4196s0001, Araha.13660s0015, Araha.6003s0005, Araha.5366s0005, Araha.4425s0034, Araha.9057s0009, Araha.10736s0001, Araha.11756s0405, Araha.33322s0004, Araha.37983s0003, Araha.19411s0002,
Araha.10415s0009, Araha.9818s0003, Araha.15352s0004, Araha.25485s0010, Araha.20532s0003, Araha.25219s0004, Araha.22514s0006, Araha.14227s0008, Araha.4414s0008, Araha.9852s0005, Araha.13267s0001, Araha.0765s0008, Araha.12786s0003, Araha.25537s0001, Araha.31732s0001, Araha.1298s0002, Araha.40961s0001, Araha.2505s0005, Araha.3093s0004, Araha.20073s0005, Araha.7904s0004, Araha.9776s0001, Araha.9293s0002, Araha.63101s0003, Araha.9992s0006,
Araha.16400s0006, Araha.24952s0001, Araha.0687s0008, Araha.28487s0009, Araha.6542s0004, Araha.6396s0019, Araha.2321s0003, Araha.5588s0003, Araha.11287s0005, Araha.8689s0022, Araha.5907s0001, Araha.7612s0022, Araha.20633s0002, Araha.18756s0012, Araha.17356s0002, Araha.30864s0001, Araha.6174s0024, Araha.1602s0005, Araha.5715s0005, Araha.1964s0009, Araha.5953s0005, Araha.17019s0001, Araha.0890s0003, Araha.3199s0012, Araha.25692s0002,
Araha.6098s0004, Araha.7612s0020, Araha.14055s0006, Araha.12092s0001, Araha.19879s0003, Araha.31314s0002, Araha.5854s0002, Araha.14227s0010, Araha.5421s0011, Araha.52512s0002, Araha.16492s0001, Araha.31413s0001, Araha.18501s0001, Araha.37983s0006, Araha.18894s0010, Araha.0398s0002, Araha.3835s0001, Araha.46798s0001, Araha.0443s0008, Araha.2449s0014, Araha.0879s0005, Araha.9157s0002, Araha.17735s0003, Araha.4249s0018, Araha.1906s0002,
Araha.12073s0016, Araha.12988s0005, Araha.19794s0002, Araha.24043s0001, Araha.4507s0005, Araha.3806s0004, Araha.17825s0003, Araha.24955s0009, Araha.20846s0007, Araha.4252s0002, Araha.19114s0001, Araha.0947s0001, Araha.11126s0014, Araha.13559s0001, Araha.5892s0002, Araha.11900s0008, Araha.17073s0002, Araha.4446s0007, Araha.7363s0006, Araha.19449s0012, Araha.1138s0004, Araha.8674s0005, Araha.3147s0012, Araha.2699s0021, Araha.20800s0008,
Araha.3055s0002, Araha.21843s0001, Araha.5927s0002, Araha.20658s0002, Araha.55154s0001, Araha.4221s0002, Araha.11630s0004, Araha.34424s0001, Araha.6824s0006, Araha.21552s0001, Araha.12546s0002, Araha.42090s0002, Araha.5020s0006, Araha.13230s0002, Araha.8148s0005, Araha.4197s0018, Araha.5811s0003, Araha.13126s0002, Araha.1283s0002, Araha.44556s0002, Araha.33192s0001, Araha.26778s0005, Araha.26186s0004, Araha.17851s0001, Araha.68411s0002,
Araha.7517s0007, Araha.4814s0002, Araha.3282s0009, Araha.6538s0012, Araha.24337s0005, Araha.4285s0002, Araha.5499s0004, Araha.5836s0001, Araha.4416s0001, Araha.0152s0004, Araha.18658s0005, Araha.35193s0002, Araha.0323s0002, Araha.4235s0004, Araha.18459s0019, Araha.6662s0001, Araha.33986s0002, Araha.14374s0003, Araha.5354s0001, Araha.13820s0003, Araha.4317s0001, Araha.7736s0001, Araha.0246s0006, Araha.16151s0001, Araha.6022s0016,
Araha.2124s0006, Araha.3112s0002, Araha.1807s0009, Araha.33297s0001, Araha.13512s0001, Araha.12053s0007, Araha.13428s0009, Araha.3105s0030, Araha.33520s0003, Araha.19466s0009, Araha.0550s0048, Araha.5092s0001, Araha.20921s0001, Araha.36294s0002, Araha.11061s0001, Araha.21478s0001, Araha.12281s0007, Araha.0656s0016, Araha.30828s0009, Araha.5106s0005, Araha.11756s0175, Araha.0018s0016, Araha.1610s0025, Araha.19413s0007, Araha.51067s0001,
Araha.15684s0004, Araha.11794s0002, Araha.3696s0004, Araha.19926s0010, Araha.12605s0010, Araha.0361s0004, Araha.1946s0002, Araha.23444s0004, Araha.6332s0002, Araha.3202s0004, Araha.30043s0004, Araha.28943s0003, Araha.1807s0005, Araha.4189s0005, Araha.68360s0001, Araha.22181s0001, Araha.12732s0013, Araha.3450s0007, Araha.1995s0001, Araha.9394s0006, Araha.16110s0010, Araha.14813s0014, Araha.34593s0002, Araha.24307s0002, Araha.65210s0001,
Araha.41366s0001, Araha.63101s0002, Araha.1084s0015, Araha.16445s0004, Araha.13651s0005, Araha.13516s0015, Araha.26778s0006, Araha.7381s0007, Araha.8703s0004, Araha.4196s0004, Araha.1261s0002, Araha.5534s0011, Araha.3179s0010, Araha.13228s0002, Araha.6102s0004, Araha.6424s0012, Araha.10736s0003, Araha.31186s0002, Araha.6174s0019, Araha.6174s0028, Araha.0568s0014, Araha.1380s0001, Araha.23785s0003, Araha.0602s0009, Araha.0971s0014,
Araha.6751s0003, Araha.18327s0001, Araha.2134s0004, Araha.1474s0012, Araha.6678s0004, Araha.11492s0008, Araha.13267s0006, Araha.1020s0001, Araha.13007s0001, Araha.21185s0002, Araha.13525s0004, Araha.2903s0001, Araha.6004s0002, Araha.9917s0002, Araha.66448s0002, Araha.3282s0004, Araha.3837s0008, Araha.50263s0001, Araha.2152s0014, Araha.2295s0002, Araha.24369s0002, Araha.3867s0003, Araha.3659s0002, Araha.8819s0008, Araha.11737s0016,
Araha.16686s0001, Araha.13184s0008, Araha.15432s0002, Araha.13104s0002, Araha.1790s0001, Araha.4660s0004, Araha.21700s0001, Araha.64244s0001, Araha.9992s0003, Araha.7802s0022, Araha.14524s0001, Araha.2152s0041, Araha.27810s0005, Araha.16057s0007, Araha.43567s0003, Araha.12666s0005, Araha.25275s0001, Araha.2594s0007, Araha.5856s0006, Araha.6923s0001, Araha.8466s0003, Araha.7612s0004, Araha.0518s0003, Araha.3626s0009, Araha.12795s0001,
Araha.48361s0001, Araha.13387s0001, Araha.11050s0002, Araha.7242s0001, Araha.8175s0013, Araha.1835s0001, Araha.7837s0008, Araha.10825s0005, Araha.18459s0018, Araha.37875s0002, Araha.3969s0002, Araha.2880s0002, Araha.4375s0002, Araha.1614s0005, Araha.6345s0004, Araha.25334s0002, Araha.10657s0001, Araha.5909s0005, Araha.18846s0001, Araha.25255s0004, Araha.35465s0006, Araha.16220s0010, Araha.0396s0004, Araha.25099s0009, Araha.3141s0001,
Araha.24127s0006, Araha.12146s0013, Araha.8266s0004, Araha.23451s0002, Araha.2370s0001, Araha.55967s0001, Araha.3182s0013, Araha.3034s0033, Araha.56039s0004, Araha.3451s0002, Araha.16804s0009, Araha.2773s0012, Araha.3209s0001, Araha.13672s0015, Araha.13578s0003, Araha.1975s0006, Araha.6174s0032, Araha.4531s0008, Araha.1084s0053, Araha.5777s0011, Araha.9089s0010, Araha.18327s0005, Araha.2584s0013, Araha.3597s0016, Araha.5102s0005,
Araha.39992s0001, Araha.10984s0001, Araha.2050s0003, Araha.3774s0001, Araha.9581s0004, Araha.7206s0008, Araha.2152s0033, Araha.7212s0002, Araha.3365s0007, Araha.12231s0004, Araha.0769s0003, Araha.15719s0001, Araha.37885s0002, Araha.23215s0003, Araha.3224s0002, Araha.12964s0003, Araha.2177s0018, Araha.3806s0001, Araha.1062s0009, Araha.13360s0002, Araha.1589s0001, Araha.22569s0001, Araha.1421s0008, Araha.28833s0005, Araha.0425s0017,
Araha.3398s0004, Araha.7767s0019, Araha.10415s0012, Araha.3403s0004, Araha.35400s0004, Araha.59752s0001, Araha.9061s0006, Araha.13672s0007, Araha.21654s0002, Araha.43567s0002, Araha.10294s0010, Araha.18479s0001, Araha.34493s0001, Araha.4229s0018, Araha.6094s0002, Araha.24127s0014, Araha.3152s0010, Araha.0832s0001, Araha.4532s0005, Araha.3034s0021, Araha.26208s0001, Araha.0491s0004, Araha.54488s0001, Araha.1084s0059, Araha.5940s0003,
Araha.1298s0011, Araha.16220s0004, Araha.5052s0030, Araha.4744s0002, Araha.6353s0001, Araha.12794s0001, Araha.4765s0016, Araha.57301s0001, Araha.44418s0001, Araha.1306s0006, Araha.16799s0002, Araha.17613s0002, Araha.2912s0008, Araha.1832s0001, Araha.23851s0001, Araha.15811s0001, Araha.2584s0010, Araha.22287s0004, Araha.35276s0007, Araha.46415s0001, Araha.3403s0001, Araha.8526s0008, Araha.45747s0002

Regulon: Araha.2214s0024 targets
